A KEGG organism pathway
Organism: Candidatus Annandia adelgestsuga (Prokaryotes > Bacteria > Enterobacteria > Annandia)
The steps and any description are KEGG's general ones. This genome's genes are matched to them by orthology.
Only part of this genome's gene assignments is listed here.

[Genes]
aroF (C3B56_00021): 3-deoxy-7-phosphoheptulonate synthase [K01626; EC 2.5.1.54]
trpE (C3B56_00331): anthranilate synthase component I [K01657; EC 4.1.3.27]
trpG (C3B56_00332): anthranilate synthase component II [K01658; EC 4.1.3.27]
ffh (C3B56_00017): signal recognition particle subunit SRP54 [K03106; EC 3.6.5.4]
yidC (C3B56_00123): YidC/Oxa1 family membrane protein insertase [K03217]

This pathway is Quorum sensing - Candidatus Annandia adelgestsuga.
KEGG pathway aade02024
Class: Cellular Processes > Cellular community - prokaryotes
